CDP-diacylglycerol biosynthesis in Agrococcus casei LMG 22410

Class: Phospholipid metabolism. Proteins placed by automatic annotation (unreviewed entries).

Sub-pathway: CDP-diacylglycerol from sn-glycerol 3-phosphate
Step 3 of 3: phosphatidate cytidylyltransferase (EC 2.7.7.41). Genes: CZ674_05260 (A0A1R4FMA5)
  a 1,2-diacyl-sn-glycero-3-phosphate + CTP + H(+) = a CDP-1,2-diacyl-sn-glycerol + diphosphate [RHEA:16229]
